Pathway: Butanoate metabolism - Francisella noatunensis subsp. noatunensis
KEGG pathway fnn00650
Organism: Francisella noatunensis subsp. noatunensis (Prokaryotes > Bacteria > other Gammaproteobacteria > Francisella)
The steps and any description are KEGG's general ones. This genome's genes are matched to them by orthology.
Class: Metabolism > Carbohydrate metabolism

Reactions
- Acetoacetate <=> (R)-3-Hydroxybutanoate. (R)-3-Hydroxybutanoate + NAD+ <=> Acetoacetate + NADH + H+ (R01361, EC 1.1.1.30). Catalysed by 3-hydroxybutyrate dehydrogenase: FSC774_05920.
- Succinate semialdehyde => Succinate. Succinate semialdehyde + NAD+ + H2O <=> Succinate + NADH + H+ (R00713, EC 1.2.1.16). Catalysed by succinate-semialdehyde dehydrogenase / glutarate-semialdehyde dehydrogenase: FSC774_08270.
- Succinate semialdehyde => Succinate. Succinate semialdehyde + NADP+ + H2O <=> Succinate + NADPH + H+ (R00714, EC 1.2.1.16, 1.2.1.79). Catalysed by succinate-semialdehyde dehydrogenase / glutarate-semialdehyde dehydrogenase: FSC774_08270.
- Succinate <=> Fumarate. Quinone + Succinate <=> Hydroquinone + Fumarate (R02164, EC 1.3.5.1). Catalysed by succinate dehydrogenase flavoprotein subunit: sdhA (FSC774_00585); succinate dehydrogenase iron-sulfur subunit: FSC774_00590; succinate dehydrogenase cytochrome b subunit: sdhC (FSC774_00575); succinate dehydrogenase membrane anchor subunit: sdhD (FSC774_00580).
- Pyruvate => (S)-2-Acetolactate. (S)-2-Acetolactate + CO2 <=> 2 Pyruvate (R00226, EC 2.2.1.6). Catalysed by acetolactate synthase I/III small subunit: FSC774_06270.
- (S)-3-Hydroxybutanoyl-CoA <=> Acetoacetyl-CoA. (S)-3-Hydroxybutanoyl-CoA + NAD+ <=> Acetoacetyl-CoA + NADH + H+ (R01975, EC 1.1.1.35). Catalysed by 3-hydroxyacyl-CoA dehydrogenase: FSC774_06035.

Compounds on the reference map, across all species
Pyruvate; Acetyl-CoA; L-Glutamate; 2-Oxoglutarate; Succinate; Succinyl-CoA; Fumarate; Methanol; Butanoyl-CoA; Acetoacetate; Acetone; Succinate semialdehyde; Butanoic acid; Acetoacetyl-CoA; 4-Aminobutanoate; (S)-3-Hydroxy-3-methylglutaryl-CoA; (R)-Malate; Diacetyl; (R)-Acetoin; Crotonoyl-CoA; 4-Hydroxybutanoic acid; (R)-3-Hydroxybutanoate; (S)-3-Hydroxybutanoyl-CoA; Maleic acid; Butanal; (S)-Acetoin; Propan-2-ol; Vinylacetyl-CoA; Glutaconyl-1-CoA; Butanoylphosphate; 2-Hydroxyglutarate; (R,R)-Butane-2,3-diol; (S,S)-Butane-2,3-diol; 2-Hydroxyglutaryl-CoA; (R)-3-Hydroxybutanoyl-CoA; (R)-3-((R)-3-Hydroxybutanoyloxy)butanoate; (S)-2-Acetolactate; 1-Butanol; Poly-beta-hydroxybutyrate; 3-Butynoate; 3-Butyn-1-al; 3-Butyn-1-ol; 4-Hydroxybutyryl-CoA; Methyl acetate; meso-2,3-Butanediol; Propane; Butane

Related pathways
- Glycolysis / Gluconeogenesis; Citrate cycle (TCA cycle); Alanine, aspartate and glutamate metabolism; Arginine and proline metabolism; Pyruvate metabolism; Vitamin B6 metabolism
